Glyoxylate cycle in Thauera aromatica K172

Class: Carbohydrate metabolism. Proteins placed by automatic annotation (unreviewed entries).

Sub-pathway: (S)-malate from isocitrate
Step 2 of 2: malate synthase (EC 2.3.3.9). Genes: glcB (Tharo_1149, A0A2R4BL82)
  glyoxylate + acetyl-CoA + H2O = (S)-malate + CoA + H(+) [RHEA:18181]
